Calvin cycle in Mesorhizobium helmanticense

Class: Carbohydrate biosynthesis. Proteins placed by automatic annotation (unreviewed entries).

Member: fructose-bisphosphate aldolase (EC 4.1.2.13). Genes: C9427_09080 (A0A2T4IYQ9)
  beta-D-fructose 1,6-bisphosphate = D-glyceraldehyde 3-phosphate + dihydroxyacetone phosphate [RHEA:14729]
